One subsystem of AGORA2 Blautia wexlerae ERR1204036, a genome-scale metabolic model of Blautia wexlerae ERR1204036, version 2.01: 4 reactions and 9 genes.

reaction | equation | compartment | EC | gene rule | PMID
adenosylmethionine-8-amino-7-oxononanoate transaminase | 8-Amino-7-oxononanoate + S-Adenosyl-L-methionine <=> S-Adenosyl-4-methylthio-2-oxobutanoate + 7,8-Diaminononanoate | cytosol | 2.6.1.62 | ERR1204036.contigs.RAST.CDS.209 | -
dethiobiotin synthase | ATP + CO2 + 7,8-Diaminononanoate => ADP + Dethiobiotin + 3 H+ + phosphate | cytosol | 6.3.3.3 | ERR1204036.contigs.RAST.CDS.208 | -
Biotin synthase | S-Adenosyl-L-methionine + Dethiobiotin + Sulfur => Biotin + 5-Deoxyadenosine + H+ + L-methionine | cytosol | 2.8.1.6 | ERR1204036.contigs.RAST.CDS.207 | -
biotin-carboxyl-carrier-protein:carbon-dioxide ligase (ADP-forming) | Holocarboxylase (biotin covalent bound to Lys residue of apoC) + ATP + Bicarbonate => ADP + Carboxybiotin-carboxyl-carrier protein + H+ + phosphate | cytosol | - | (ERR1204036.contigs.RAST.CDS.2537 or ERR1204036.contigs.RAST.CDS.893) and (ERR1204036.contigs.RAST.CDS.895 or ERR1204036.contigs.RAST.CDS.2536) and unknown gene and (ERR1204036.contigs.RAST.CDS.1839 or ERR1204036.contigs.RAST.CDS.1178) | -

Subsystem: Biotin metabolism